Organism: Desulfomicrobium norvegicum. Proteins placed by automatic annotation (unreviewed entries).

Sub-pathway: FMN from riboflavin (ATP route)
Step 1 of 1: riboflavin kinase (EC 2.7.1.26); FAD synthase (EC 2.7.7.2). Genes: SAMN05421830_1023 (A0A8G2C0Q7)
  riboflavin + ATP = FMN + ADP + H(+) [RHEA:14357]
  FMN + ATP + H(+) = FAD + diphosphate [RHEA:17237]

Pathway: FMN biosynthesis (cofactor biosynthesis) in Desulfomicrobium norvegicum.
